Pyruvate metabolism - Franconibacter pulveris
KEGG pathway fpul00620
Organism: Franconibacter pulveris (Prokaryotes > Bacteria > Enterobacteria > Franconibacter)
Genes are placed on KEGG's reference pathway by orthology. The organism may not use every step.
Class: Metabolism > Carbohydrate metabolism

## Pyruvate oxidation, pyruvate => acetyl-CoA (module M00307, complete in this genome)
1) Pyruvate + Thiamin diphosphate => 2-(alpha-Hydroxyethyl)thiamine diphosphate. Pyruvate + Thiamin diphosphate <=> 2-(alpha-Hydroxyethyl)thiamine diphosphate + CO2 (R00014, EC 1.2.4.1). Catalysed by pyruvate dehydrogenase E1 component: aceE (ACBV55_03550).
2) 2-(alpha-Hydroxyethyl)thiamine diphosphate + Enzyme N6-(lipoyl)lysine <=> [Dihydrolipoyllysine-residue acetyltransferase] S-acetyldihydrolipoyllysine + Thiamin diphosphate (R03270, EC 1.2.4.1). Catalysed by pyruvate dehydrogenase E1 component: aceE.
3) [Dihydrolipoyllysine-residue acetyltransferase] S-acetyldihydrolipoyllysine <=> Acetyl-CoA + Enzyme N6-(dihydrolipoyl)lysine. Acetyl-CoA + Enzyme N6-(dihydrolipoyl)lysine <=> CoA + [Dihydrolipoyllysine-residue acetyltransferase] S-acetyldihydrolipoyllysine (R02569, EC 2.3.1.12). Catalysed by pyruvate dehydrogenase E2 component (dihydrolipoyllysine-residue acetyltransferase): aceF (ACBV55_03555).
* Alternative to steps 1-3: Pyruvate => Acetyl-CoA. Pyruvate + CoA + NAD+ <=> Acetyl-CoA + CO2 + NADH + H+ (R00209, EC 1.2.1.104). Catalysed by pyruvate dehydrogenase E1 component: aceE; dihydrolipoyl dehydrogenase: lpdA (ACBV55_03560); pyruvate dehydrogenase E2 component (dihydrolipoyllysine-residue acetyltransferase): aceF. Alternatively: 2 Reduced ferredoxin + Acetyl-CoA + CO2 + 2 H+ <=> 2 Oxidized ferredoxin + Pyruvate + CoA (R01196, EC 1.2.7.1). Catalysed by pyruvate-ferredoxin/flavodoxin oxidoreductase: nifJ (ACBV55_10295). Alternatively: Pyruvate + CoA + Oxidized flavodoxin <=> Acetyl-CoA + CO2 + Reduced flavodoxin (R10866, EC 1.2.8.1). Catalysed by pyruvate-ferredoxin/flavodoxin oxidoreductase: nifJ.
4) Enzyme N6-(dihydrolipoyl)lysine <=> Enzyme N6-(lipoyl)lysine. Enzyme N6-(dihydrolipoyl)lysine + NAD+ <=> Enzyme N6-(lipoyl)lysine + NADH + H+ (R07618, EC 1.8.1.4). Catalysed by dihydrolipoyl dehydrogenase: lpdA.

## Phosphate acetyltransferase-acetate kinase pathway, acetyl-CoA => acetate (module M00579, complete in this genome)
1) Acetyl-CoA <=> Acetyl phosphate. Acetyl-CoA + Orthophosphate <=> CoA + Acetyl phosphate (R00230, EC 2.3.1.8). Catalysed by phosphate acetyltransferase: pta (ACBV55_16060).
2) Acetyl phosphate <=> Acetate. ATP + Acetate <=> ADP + Acetyl phosphate (R00315, EC 2.7.2.1). Catalysed by acetate kinase: ackA (ACBV55_16055).

## CAM (Crassulacean acid metabolism), dark (module M00168, complete in this genome)
1) Phosphoenolpyruvate + CO2 => Oxaloacetate. Orthophosphate + Oxaloacetate <=> H2O + Phosphoenolpyruvate + CO2 (R00345, EC 4.1.1.31). Catalysed by phosphoenolpyruvate carboxylase: ppc (ACBV55_00550).
2) Oxaloacetate <=> (S)-Malate. (S)-Malate + NAD+ <=> Oxaloacetate + NADH + H+ (R00342, EC 1.1.1.37). Catalysed by malate dehydrogenase: mdh (ACBV55_20390).

## Further reactions
* (S)-Malate <=> Pyruvate + CO2. (S)-Malate + NADP+ <=> Pyruvate + CO2 + NADPH + H+ (R00216, EC 1.1.1.40). Catalysed by malate dehydrogenase (oxaloacetate-decarboxylating)(NADP+): maeB (ACBV55_16875).
* Pyruvate <=> Phosphoenolpyruvate. ATP + Pyruvate + H2O <=> AMP + Phosphoenolpyruvate + Orthophosphate (R00199, EC 2.7.9.2). Catalysed by pyruvate, water dikinase: ppsA (ACBV55_13115).
* Phosphoenolpyruvate => Pyruvate. ATP + Pyruvate <=> ADP + Phosphoenolpyruvate (R00200, EC 2.7.1.40). Catalysed by pyruvate kinase: pyk (ACBV55_08565), pykF (ACBV55_13035).
* Acetyl phosphate => Acetate. Acetyl phosphate + H2O <=> Acetate + Orthophosphate (R00317, EC 3.6.1.7). Catalysed by acylphosphatase: yccX (ACBV55_07495).
* Acetyl-CoA + Formate <=> Pyruvate. Acetyl-CoA + Formate <=> CoA + Pyruvate (R00212, EC 2.3.1.54). Catalysed by formate C-acetyltransferase: pflB (ACBV55_07200).
* Acetate <=> Acetyl adenylate. ATP + Acetate <=> Diphosphate + Acetyl adenylate (R00316, EC 6.2.1.1). Catalysed by acetyl-CoA synthetase: acs (ACBV55_01620).
* Acetyl adenylate <=> Acetyl-CoA. Acetyl adenylate + CoA <=> AMP + Acetyl-CoA (R00236, EC 6.2.1.1). Catalysed by acetyl-CoA synthetase: acs.
* Acetyl-CoA => Acetoacetyl-CoA. 2 Acetyl-CoA <=> CoA + Acetoacetyl-CoA (R00238, EC 2.3.1.9). Catalysed by acetyl-CoA C-acetyltransferase: ACBV55_18740, ACBV55_19410.
* Acetyl-CoA => (S)-Malate. (S)-Malate + CoA <=> Acetyl-CoA + H2O + Glyoxylate (R00472, EC 2.3.3.9). Catalysed by malate synthase: aceB (ACBV55_01285).
* (S)-Malate <=> Pyruvate. (S)-Malate + NAD+ <=> Pyruvate + CO2 + NADH + H+ (R00214, EC 1.1.1.38). Catalysed by malate dehydrogenase (oxaloacetate-decarboxylating): ACBV55_11275.
* Pyruvate => Acetate. Pyruvate + Ubiquinone + H2O <=> Acetate + Ubiquinol + CO2 (R03145, EC 1.2.5.1). Catalysed by pyruvate dehydrogenase (quinone): poxB (ACBV55_07080), ACBV55_17815.
* Acetyl-CoA => Malonyl-CoA. ATP + Acetyl-CoA + HCO3- <=> ADP + Orthophosphate + Malonyl-CoA (R00742, EC 6.4.1.2). Catalysed by acetyl-CoA carboxylase, biotin carboxylase subunit: accC (ACBV55_20535); acetyl-CoA carboxylase carboxyl transferase subunit alpha: accA (ACBV55_03870); acetyl-CoA carboxylase carboxyl transferase subunit beta: accD (ACBV55_16165); acetyl-CoA carboxylase biotin carboxyl carrier protein: accB (ACBV55_20530).
* Acetyl-CoA <=> Acetate. Acetyl-CoA + Propanoate <=> Acetate + Propanoyl-CoA (R00928, EC 2.8.3.1). Catalysed by propionate CoA-transferase: ACBV55_19400.
* Acetyl-CoA => alpha-Isopropylmalate. alpha-Isopropylmalate + CoA <=> Acetyl-CoA + 3-Methyl-2-oxobutanoic acid + H2O (R01213, EC 2.3.3.13). Catalysed by 2-isopropylmalate synthase: leuA (ACBV55_03345), leuA (ACBV55_12055).
* Pyruvate <=> (R)-Lactate. (R)-Lactate + Quinone <=> Pyruvate + Hydroquinone (R11591, EC 1.1.5.12). Catalysed by D-lactate dehydrogenase (quinone): dld (ACBV55_15395).
* (R)-Lactate <=> Pyruvate. (R)-Lactate + NAD+ <=> Pyruvate + NADH + H+ (R00704, EC 1.1.1.28). Catalysed by D-lactate dehydrogenase (quinone): dld; D-lactate dehydrogenase: ACBV55_10315.
* Oxaloacetate <=> Phosphoenolpyruvate. ATP + Oxaloacetate <=> ADP + Phosphoenolpyruvate + CO2 (R00341, EC 4.1.1.49). Catalysed by phosphoenolpyruvate carboxykinase (ATP): pckA (ACBV55_21165).
* Phosphoenolpyruvate => Pyruvate. Nucleoside triphosphate + Pyruvate <=> NDP + Phosphoenolpyruvate (R02320, EC 2.7.1.40). Catalysed by pyruvate kinase: pyk, pykF.
* (S)-Malate <=> Fumarate. (S)-Malate <=> Fumarate + H2O (R01082, EC 4.2.1.2). Catalysed by fumarate hydratase D: fumD (ACBV55_10300); fumarate hydratase, class I: fumA (ACBV55_12535); fumarate hydratase, class II: fumC (ACBV55_12530).
* Fumarate => Succinate. Quinone + Succinate <=> Hydroquinone + Fumarate (R02164, EC 1.3.5.1). Catalysed by succinate dehydrogenase flavoprotein subunit: frdA (ACBV55_01900); succinate dehydrogenase iron-sulfur subunit: ACBV55_01895; succinate dehydrogenase subunit C: frdC (ACBV55_01890); succinate dehydrogenase subunit D: frdD (ACBV55_01885).
* (S)-Malate <=> Oxaloacetate. (S)-Malate + FAD <=> Oxaloacetate + FADH2 (R01257, EC 1.1.5.4). Catalysed by malate dehydrogenase (quinone): mqo (ACBV55_08985).
* (S)-Lactate => Pyruvate. (S)-Lactate + 2 Ferricytochrome c <=> Pyruvate + 2 Ferrocytochrome c + 2 H+ (R00196, EC 1.1.2.3). Catalysed by L-lactate dehydrogenase (cytochrome): lldD (ACBV55_00405).
* (S)-Lactate <=> Pyruvate. (S)-Lactate + NAD+ <=> Pyruvate + NADH + H+ (R00703, EC 1.1.1.27). Catalysed by L-lactate dehydrogenase: ACBV55_11360.
* Ethanol <=> Acetaldehyde. Ethanol + NADP+ <=> Acetaldehyde + NADPH + H+ (R00746, EC 1.1.1.2). Catalysed by alcohol/geraniol dehydrogenase (NADP+): ACBV55_02440; alcohol dehydrogenase (NADP+): ACBV55_09110, ACBV55_11040.
* Acetaldehyde <=> Acetyl-CoA. Acetaldehyde + CoA + NAD+ <=> Acetyl-CoA + NADH + H+ (R00228, EC 1.2.1.10). Catalysed by acetaldehyde dehydrogenase / alcohol dehydrogenase: adhE (ACBV55_09805).
* Acetaldehyde <=> Acetate. Acetaldehyde + NAD+ + H2O <=> Acetate + NADH + H+ (R00710, EC 1.2.1.3). Catalysed by aldehyde dehydrogenase (NAD+): ACBV55_01775.
* Acetaldehyde <=> Acetate. Acetaldehyde + NADP+ + H2O <=> Acetate + NADPH + H+ (R00711, EC 1.2.1.-). Catalysed by aldehyde dehydrogenase: ACBV55_21980.
* Ethanol <=> Acetaldehyde. Ethanol + NAD+ <=> Acetaldehyde + NADH + H+ (R00754, EC 1.1.1.1). Catalysed by S-(hydroxymethyl)glutathione dehydrogenase / alcohol dehydrogenase: ACBV55_10480; acetaldehyde dehydrogenase / alcohol dehydrogenase: adhE; alcohol dehydrogenase, propanol-preferring: adhP (ACBV55_18400); alcohol dehydrogenase: fucO (ACBV55_00345), yiaY (ACBV55_21990).
* (R)-S-Lactoylglutathione => (R)-Lactate. (R)-S-Lactoylglutathione + H2O <=> Glutathione + (R)-Lactate (R01736, EC 3.1.2.6). Catalysed by hydroxyacylglutathione hydrolase: gloB (ACBV55_04015), ACBV55_07325.
* (R)-Lactaldehyde <=> Methylglyoxal. (R)-Lactaldehyde + NAD+ <=> Methylglyoxal + NADH + H+ (R02527, EC 1.1.1.79). Catalysed by glyoxylate/hydroxypyruvate reductase: ghrA (ACBV55_07680).
* Methylglyoxal => Pyruvate. Methylglyoxal + NAD+ + H2O <=> Pyruvate + NADH + H+ (R00203, EC 1.2.1.22). Catalysed by lactaldehyde dehydrogenase / glycolaldehyde dehydrogenase: aldA (ACBV55_10445).
* (S)-Lactaldehyde => (S)-Lactate. (S)-Lactaldehyde + NAD+ + H2O <=> (S)-Lactate + NADH + H+ (R01446, EC 1.2.1.22). Catalysed by lactaldehyde dehydrogenase / glycolaldehyde dehydrogenase: aldA.
* (R)-S-Lactoylglutathione <=> Methylglyoxal. (R)-S-Lactoylglutathione <=> Glutathione + Methylglyoxal (R02530, EC 4.4.1.5). Catalysed by lactoylglutathione lyase: ACBV55_02735, gloA (ACBV55_12715).

## Other genes on the map
* ghrB (ACBV55_21840): (GenBank) glyoxylate/hydroxypyruvate reductase GhrB [K00090; EC 1.1.1.79, 1.1.1.81, 1.1.1.215]
* ACBV55_08845: fumarylacetoacetate hydrolase family protein [K29029; EC 5.3.2.2]
* [EC:4.2.1.2]

## Modules complete in this genome
* Phosphate acetyltransferase-acetate kinase pathway, acetyl-CoA => acetate (M00579)
* CAM (Crassulacean acid metabolism), dark (M00168)
* Pyruvate oxidation, pyruvate => acetyl-CoA (M00307)
